38626 (GEMsforTrophicLevels): Glycosphingolipid metabolism
Organism: Phascolarctos cinereus
25 reactions and 77 genes.

reaction | equation | compartment | EC | gene rule | PMID
HMR_0787 | glucosylceramide pool + H2O => ceramide pool + glucose | lysosome | 3.2.1.45 | GBA1 | -
HMR_0794 | dehydroepiandrosterone sulfate + H2O => dehydroepiandrosterone + H+ + sulfate | cytosol | 3.1.6.2 | STS | -
HMR_0797 | H2O + SM pool => ceramide pool + H+ + phosphocholine | lysosome | 3.1.4.12 | ENPP7 or SMPD2 or SMPD4 or SMPD1 or SMPD3 | -
Beta-N-Acetylhexosaminidase | globoside + H2O => globotriaosylceramide + N-acetylgalactosamine | lysosome | 3.2.1.52 | HEXB or HEXA or HEXD | -
HMR_0804 | globotriaosylceramide + H2O => galactose + LacCer pool | lysosome | 3.2.1.52 | HEXB or HEXA or HEXD | -
HMR_0832 | GM1 + H2O => galactose + GM2 | lysosome | 3.2.1.23 | GLB1L and GLB1 and LCT | -
HMR 0835 | GM2 + GM2A => GM2A-GM2 | lysosome | - | GM2A | -
Beta-N-Acetylhexosaminidase | GM2A-GM2 + H2O => GM2A + GM3 + N-acetylgalactosamine | lysosome | 3.2.1.52 | HEXB or HEXA or HEXD | -
HMR_0826 | GM3 + H2O => LacCer pool + N-acetylneuraminate | lysosome | 3.2.1.18 | NEU2 or NEU1 or NEU3 or NEU4 | -
HMR_0834 | H2O + GM4 => D-galactosyl-N-acylsphingosine + H+ + N-acetylneuraminate | lysosome | 3.2.1.18 | TICRR or NEU2 or NEU1 or NEU3 or NEU4 | -
HMR_0792 | D-galactosyl-N-acylsphingosine + PAPS => H+ + PAP + sulfatide | lysosome | 2.8.2.11 | LOC110215351 or ENSPCIG00000008203 | -
HMR_0790 | H2O + sulfatide => D-galactosyl-N-acylsphingosine + H+ + sulfate | lysosome | 3.1.6.8 | ARSA or LOC110212751 | -
Galactosylceramidase | D-galactosyl-N-acylsphingosine + H2O => ceramide pool + glucose | lysosome | 3.2.1.46 | ENSPCIG00000006307 or ENSPCIG00000032663 | -
HMR_0914 | H2O + psychosine => galactose + sphingosine | lysosome | 3.2.1.46 | ENSPCIG00000006307 or ENSPCIG00000032663 | 8281145
HMR_0915 | PAPS + psychosine <=> H+ + PAP + psychosine sulfate | cytosol | 2.8.2.11 | LOC110215351 or ENSPCIG00000008203 | 1330860
HMR_0919 | ceramide pool + UDP-galactose => D-galactosyl-N-acylsphingosine + H+ + UDP | cytosol | 2.4.1.45 | UGT8 | 9125199, 423891
HMR_0924 | D-galactosyl-N-acylsphingosine + UDP-galactose => digalactosylceramide + H+ + UDP | cytosol | 2.4.1.- | ALG1 or B4GALT7 or B4GALNT2 or MGAT4D or MGAT5B or B4GALT4 or POGLUT1 or A4GNT or ENSPCIG00000008298 or QTGAL or PIGB or UGGT1 or PIGV or B3GNT5 or B4GALT1 or B3GALT5 or B4GALT6 or B3GNT8 or LOC110214339 or LOC110214167 or ENSPCIG00000017404 or B3GNT9 or STT3B or B3GALNT2 or GLT8D1 or GBGT1 or B4GALT3 or POFUT3 or GLT8D2 or FUT9 or B4GALT5 or STT3A or LOC110207715 or B3GLCT or OGT or PIGM or ENSPCIG00000027282 or LOC110205130 or B4GALNT3 or B3GALT1 or B3GNT4 or B3GALT2 or CHCHD1 or POMGNT1 or FUT4 or B4GALT2 or B3GNT7 or B3GNT3 or ENSPCIG00000033447 or LOC110214381 or LOC110204330 | 7930586
HMR_0920 | ceramide pool + UDP-galactose => D-galactosyl-N-acylsphingosine + H+ + UDP | Golgi apparatus | 2.4.1.45 | UGT8 | 9125199, 423891
HMR_0925 | D-galactosyl-N-acylsphingosine + UDP-galactose => digalactosylceramide + H+ + UDP | Golgi apparatus | 2.4.1.- | ALG1 or B4GALT7 or B4GALNT2 or MGAT4D or MGAT5B or B4GALT4 or POGLUT1 or A4GNT or ENSPCIG00000008298 or QTGAL or PIGB or UGGT1 or PIGV or B3GNT5 or B4GALT1 or B3GALT5 or B4GALT6 or B3GNT8 or LOC110214339 or LOC110214167 or ENSPCIG00000017404 or B3GNT9 or STT3B or B3GALNT2 or GLT8D1 or GBGT1 or B4GALT3 or POFUT3 or GLT8D2 or FUT9 or B4GALT5 or STT3A or LOC110207715 or B3GLCT or OGT or PIGM or ENSPCIG00000027282 or LOC110205130 or B4GALNT3 or B3GALT1 or B3GNT4 or B3GALT2 or CHCHD1 or POMGNT1 or FUT4 or B4GALT2 or B3GNT7 or B3GNT3 or ENSPCIG00000033447 or LOC110214381 or LOC110204330 | 7930586
HMR_0921 | ceramide pool + UDP-galactose => D-galactosyl-N-acylsphingosine + H+ + UDP | endoplasmic reticulum | 2.4.1.45 | UGT8 | 9125199, 423891
HMR_0926 | glucosylceramide pool + UDP-galactose => H+ + LacCer pool + UDP | cytosol | 2.4.1.- | ALG1 or B4GALT7 or B4GALNT2 or MGAT4D or MGAT5B or B4GALT4 or POGLUT1 or A4GNT or ENSPCIG00000008298 or QTGAL or PIGB or UGGT1 or PIGV or B3GNT5 or B4GALT1 or B3GALT5 or B4GALT6 or B3GNT8 or LOC110214339 or LOC110214167 or ENSPCIG00000017404 or B3GNT9 or STT3B or B3GALNT2 or GLT8D1 or GBGT1 or B4GALT3 or POFUT3 or GLT8D2 or FUT9 or B4GALT5 or STT3A or LOC110207715 or B3GLCT or OGT or PIGM or ENSPCIG00000027282 or LOC110205130 or B4GALNT3 or B3GALT1 or B3GNT4 or B3GALT2 or CHCHD1 or POMGNT1 or FUT4 or B4GALT2 or B3GNT7 or B3GNT3 or ENSPCIG00000033447 or LOC110214381 or LOC110204330 | 11172001
N-Acylsphingosine Galactosyltransferase | UDP-galactose + ceramide pool => H+ + UDP + D-galactosyl-N-acylsphingosine | extracellular | 2.4.1.47 | - | 423891, 9125199
N-Acylsphingosine Galactosyltransferase | UDP-galactose + ceramide pool => H+ + UDP + D-galactosyl-N-acylsphingosine | nucleus | 2.4.1.47 | - | 423891, 9125199
Galactosylceramide Sulfotransferase | PAPS + psychosine => H+ + PAP + psychosine sulfate | Golgi apparatus | 2.8.2.11 | LOC110215351 or ENSPCIG00000008203 | 1330860
Galactosylceramide Sulfotransferase | PAPS + Galactosyl Glucosyl Ceramide => PAP + lactosylceramide sulfate | Golgi apparatus | 2.8.2.11 | LOC110215351 or ENSPCIG00000008203 | 1330860

Genes: GBA1, ARSA, LOC110212751, LOC110215351, ENSPCIG00000008203, ENSPCIG00000006307, ENSPCIG00000032663, STS, ENPP7, SMPD2, SMPD4, SMPD1, SMPD3, HEXB, HEXA, HEXD, NEU2, NEU1, NEU3, NEU4, GLB1L, GLB1, LCT, TICRR, GM2A, UGT8, ALG1, B4GALT7, B4GALNT2, MGAT4D, MGAT5B, B4GALT4, POGLUT1, A4GNT, ENSPCIG00000008298, QTGAL, PIGB, UGGT1, PIGV, B3GNT5, B4GALT1, B3GALT5, B4GALT6, B3GNT8, LOC110214339, LOC110214167, ENSPCIG00000017404, B3GNT9, STT3B, B3GALNT2, GLT8D1, GBGT1, B4GALT3, POFUT3, GLT8D2, FUT9, B4GALT5, STT3A, LOC110207715, B3GLCT, OGT, PIGM, ENSPCIG00000027282, LOC110205130, B4GALNT3, B3GALT1, B3GNT4, B3GALT2, CHCHD1, POMGNT1, FUT4, B4GALT2, B3GNT7, B3GNT3, ENSPCIG00000033447, LOC110214381, LOC110204330